A KEGG organism pathway
Organism: Allobosea sp. Tri-49 (Prokaryotes > Bacteria > Alphaproteobacteria > Allobosea)
The steps and any description are KEGG's general ones. This genome's genes are matched to them by orthology.

Genes:
BLM15_23295: RNA pyrophosphohydrolase [K08311; EC 3.6.1.-]
BLM15_05425: ribonuclease E/G [K08300; EC 3.1.26.12]
BLM15_07870: phosphopyruvate hydratase [K01689; EC 4.2.1.11]
BLM15_21290: polyribonucleotide nucleotidyltransferase [K00962; EC 2.7.7.8]
BLM15_14180: RNA helicase [K11927; EC 5.6.2.7]
BLM15_04320: ribonuclease R [K12573; EC 3.1.13.1]
BLM15_01405: hypothetical protein [K05592; EC 5.6.2.7]
BLM15_20285: ATP-dependent DNA helicase RecQ [K03654; EC 5.6.2.4]
BLM15_21380: transcription termination factor Rho [K03628]
BLM15_07195: MBL fold metallo-hydrolase [K12574; EC 3.1.-.-]
BLM15_16715: molecular chaperone DnaK [K04043]
BLM15_13185: chaperonin GroL [K04077; EC 5.6.1.7]
BLM15_15385: chaperonin GroL [K04077; EC 5.6.1.7]
BLM15_29240: chaperonin GroL [K04077; EC 5.6.1.7]
BLM15_06435: RNA chaperone Hfq [K03666]
BLM15_08295: RNA degradosome polyphosphate kinase [K00937; EC 2.7.4.1]
BLM15_20545: polyphosphate kinase 2 [K22468; EC 2.7.4.34]
BLM15_00325: hypothetical protein [K00970; EC 2.7.7.19]

Name of this pathway: RNA degradation - Allobosea sp. Tri-49
KEGG pathway boi03018
Class: Genetic Information Processing > Folding, sorting and degradation

The correct processing, quality control and turnover of cellular RNA molecules are critical to many aspects in the expression of genetic information. In eukaryotes, two major pathways of mRNA decay exist and both pathways are initiated by poly(A) shortening of the mRNA. In the 5' to 3' pathway, this is followed by decapping which then permits the 5' to 3' exonucleolytic degradation of transcripts. In the 3' to 5' pathway, the exosome, a large multisubunit complex, plays a key role. The exosome exists in archaeal cells, too. In bacteria, endoribonuclease E, a key enzyme involved in RNA decay and processing, organizes a protein complex called degradosome. RNase E or R interacts with the phosphate-dependent exoribonuclease polynucleotide phosphorylase, DEAD-box helicases, and additional factors in the RNA-degrading complex.
